Organism: Hemiprocne comata. Proteins placed by automatic annotation (unreviewed entries).

Member: alkylglycerone-phosphate synthase (EC 2.5.1.26). Genes: Agps_1 (HEMCOM_R01937, A0A7K9DAX0), Agps_2 (HEMCOM_R01938, A0A7K9DB20), Agps_0 (HEMCOM_R01935, A0A7K9DCH3)
  a long chain fatty alcohol + a 1-acylglycerone 3-phosphate = a 1-O-alkylglycerone 3-phosphate + a long-chain fatty acid + H(+) [RHEA:36171]

Pathway: ether lipid biosynthesis (glycerolipid metabolism) in Hemiprocne comata.
